Pyruvate fermentation to lactate in Robertmurraya kyonggiensis

Class: Fermentation. Proteins placed by automatic annotation (unreviewed entries).

Sub-pathway: (S)-lactate from pyruvate
Step 1 of 1: L-lactate dehydrogenase (EC 1.1.1.27). Genes: ldh (FA727_10355, A0A4U1DBA9)
  (S)-lactate + NAD(+) = pyruvate + NADH + H(+) [RHEA:23444]
